CTP biosynthesis via de novo pathway in Cereibacter azotoformans

Class: Pyrimidine metabolism. Proteins placed by automatic annotation (unreviewed entries).

Sub-pathway: UDP from UMP (UMPK route)
Step 1 of 1: UMP kinase (EC 2.7.4.22). Genes: pyrH (C8J28_103226, A0A2T5KCH1)
  UMP + ATP = UDP + ADP [RHEA:24400]

Sub-pathway: CTP from UDP
Step 2 of 2: CTP synthase (glutamine hydrolyzing) (EC 6.3.4.2). Genes: pyrG (C8J28_11640, A0A2T5JWL6)
  UTP + L-glutamine + ATP + H2O = CTP + L-glutamate + ADP + phosphate + 2 H(+) [RHEA:26426]
  L-glutamine + H2O = L-glutamate + NH4(+) [RHEA:15889]
  UTP + NH4(+) + ATP = CTP + ADP + phosphate + 2 H(+) [RHEA:16597]
